Peptidoglycan recycling in Mucilaginibacter xinganensis

Class: Cell wall biogenesis. Proteins placed by automatic annotation (unreviewed entries).

Member: anhydro-N-acetylmuramic acid kinase (EC 2.7.1.170). Genes: anmK (MuYL_0541, A0A223NRY0)
  1,6-anhydro-N-acetyl-beta-muramate + ATP + H2O = N-acetyl-D-muramate 6-phosphate + ADP + H(+) [RHEA:24952]
